One subsystem of EMBL GEMs Nocardia terpenica IFM 0406, a genome-scale metabolic model of Nocardia terpenica IFM 0406: 13 reactions and 21 genes.
The model file names no subsystems; reactions are grouped by the subsystem or pathway that their identifiers have in BiGG, VMH, KEGG or MetaCyc, so a group may be only a fragment of its pathway.

1. Aspartate kinase, EC 2.7.2.4
   L-Aspartate + ATP <=> 4-Phospho-L-aspartate + ADP  (cytosol)
   Genes: WP_067580378.1

2. Aspartate-semialdehyde dehydrogenase, EC 1.2.1.11
   L-Aspartate 4-semialdehyde + NADP+ + Phosphate <=> 4-Phospho-L-aspartate + H+ + NADPH  (cytosol)
   Genes: WP_067580380.1

3. L-allo-threonine dehydrogenase, EC 1.1.1.381
   L-Allo-threonine + NADP+ <=> L-2-Amino-3-oxobutanoate + H+ + NADPH  (cytosol)
   Genes: WP_067577676.1 or WP_067594575.1

4. Homoserine dehydrogenase (NADPH), EC 1.1.1.3
   L-Homoserine + NADP+ <=> L-Aspartate 4-semialdehyde + H+ + NADPH  (cytosol)
   Genes: WP_067582105.1

5. Dihydrodipicolinate synthase
   L-Aspartate 4-semialdehyde + Pyruvate => 2,3-Dihydrodipicolinate + H+ + 2 H2O  (cytosol)
   Genes: WP_067586705.1 or WP_067594450.1 or WP_067596163.1

6. Dihydrodipicolinate reductase (NADPH), EC 1.3.1.26
   2,3-Dihydrodipicolinate + H+ + NADPH => NADP+ + 2,3,4,5-Tetrahydrodipicolinate  (cytosol)
   Genes: WP_067595581.1

7. Tetrahydrodipicolinate succinylase, EC 2.3.1.117
   H2O + Succinyl-CoA + 2,3,4,5-Tetrahydrodipicolinate => CoA + N-Succinyl-2-L-amino-6-oxoheptanedioate  (cytosol)
   Genes: WP_067576880.1 or WP_067589217.1

8. Succinyldiaminopimelate transaminase, EC 2.6.1.17
   2-Oxoglutarate + N-Succinyl-LL-2,6-diaminoheptanedioate <=> L-Glutamate + N-Succinyl-2-L-amino-6-oxoheptanedioate  (cytosol)
   Genes: WP_067580950.1 or WP_082870421.1

9. Homoserine kinase, EC 2.7.1.39
   ATP + L-Homoserine => ADP + H+ + O-Phospho-L-homoserine  (cytosol)
   Genes: WP_067582107.1

10. Threonine synthase, EC 4.2.3.1
   H2O + O-Phospho-L-homoserine => Phosphate + L-Threonine  (cytosol)
   Genes: WP_067593036.1 or WP_082870891.1

11. Succinyl-diaminopimelate desuccinylase, EC 3.5.1.18
   H2O + N-Succinyl-LL-2,6-diaminoheptanedioate => LL-2,6-Diaminoheptanedioate + Succinate  (cytosol)
   Genes: WP_067591944.1 or WP_082870422.1

12. Diaminopimelate epimerase, EC 5.1.1.7
   LL-2,6-Diaminoheptanedioate <=> Meso-2,6-Diaminoheptanedioate  (cytosol)
   Genes: WP_067595611.1

13. Diaminopimelate decarboxylase, EC 4.1.1.20
   Meso-2,6-Diaminoheptanedioate + H+ => CO2 + L-Lysine  (cytosol)
   Genes: WP_067582102.1 or WP_067588664.1

Subsystem: Threonine and Lysine Metabolism